Fatty acid biosynthesis in Halarcobacter anaerophilus

Class: Lipid metabolism. Proteins placed by automatic annotation (unreviewed entries).

Member: enoyl-[acyl-carrier-protein] reductase (NADH) (EC 1.3.1.9). Genes: CRV06_04505 (A0A4Q0Y6S9)
  a 2,3-saturated acyl-[ACP] + NAD(+) = a (2E)-enoyl-[ACP] + NADH + H(+) [RHEA:10240]
Member: beta-ketoacyl-[acyl-carrier-protein] synthase III (EC 2.3.1.180). Genes: fabH (CRV06_07455, A0A4Q0Y363)
  malonyl-[ACP] + acetyl-CoA + H(+) = 3-oxobutanoyl-[ACP] + CO2 + CoA [RHEA:12080]
Member: 3-oxoacyl-[acyl-carrier-protein] reductase (EC 1.1.1.100). Genes: CRV06_12375 (A0A4Q0XX41)
  a (3R)-hydroxyacyl-[ACP] + NADP(+) = a 3-oxoacyl-[ACP] + NADPH + H(+) [RHEA:17397]
Member: beta-ketoacyl-[acyl-carrier-protein] synthase I (EC 2.3.1.41); beta-ketoacyl-[acyl-carrier-protein] synthase II (EC 2.3.1.179). Genes: CRV06_12365 (A0A4Q0Y0N4)
  a fatty acyl-[ACP] + malonyl-[ACP] + H(+) = a 3-oxoacyl-[ACP] + holo-[ACP] + CO2 [RHEA:22836]
  (9Z)-hexadecenoyl-[ACP] + malonyl-[ACP] + H(+) = 3-oxo-(11Z)-octadecenoyl-[ACP] + holo-[ACP] + CO2 [RHEA:55040]
Other members. Genes: acpP (CRV06_12370, A0A4Q0XWD4), accB (CRV06_03475, A0A4Q0Y2S3)
